Organism: Salinomyces thailandicus. Proteins placed by automatic annotation (unreviewed entries).

Sub-pathway: D-glyceraldehyde 3-phosphate and glycerone phosphate from D-glucose
Step 1 of 4: hexokinase (EC 2.7.1.1). Genes: B0A50_07160 (A0A4U0TME8)
  a D-hexose + ATP = a D-hexose 6-phosphate + ADP + H(+) [RHEA:22740]
  D-fructose + ATP = D-fructose 6-phosphate + ADP + H(+) [RHEA:16125]
Step 2 of 4: glucose-6-phosphate isomerase (EC 5.3.1.9). Genes: pgi (B0A50_02125, A0A4U0U7Q3)
  alpha-D-glucose 6-phosphate = beta-D-fructose 6-phosphate [RHEA:11816]
Step 3 of 4: 6-phosphofructokinase (EC 2.7.1.11). Genes: B0A50_07536 (A0A4U0TMW4)
  beta-D-fructose 6-phosphate + ATP = beta-D-fructose 1,6-bisphosphate + ADP + H(+) [RHEA:16109]
Step 4 of 4: fructose-bisphosphate aldolase (EC 4.1.2.13). Genes: B0A50_08116 (A0A4U0TKD4), B0A50_04281 (A0A4U0TYI0), B0A50_03790 (A0A4U0U2Q8)
  beta-D-fructose 1,6-bisphosphate = D-glyceraldehyde 3-phosphate + dihydroxyacetone phosphate [RHEA:14729]

Sub-pathway: D-glyceraldehyde 3-phosphate from glycerone phosphate
Step 1 of 1: triose-phosphate isomerase (EC 5.3.1.1). Genes: B0A50_02237 (A0A4U0U7Z4), B0A50_08596 (A0A4V5N310)
  D-glyceraldehyde 3-phosphate = dihydroxyacetone phosphate [RHEA:18585]

Sub-pathway: pyruvate from D-glyceraldehyde 3-phosphate
Step 1 of 5: glyceraldehyde-3-phosphate dehydrogenase (phosphorylating) (EC 1.2.1.12); glyceraldehyde-3-phosphate dehydrogenase (NAD(P)(+)) (phosphorylating) (EC 1.2.1.59). Genes: B0A50_05459 (A0A4U0TTQ8)
  D-glyceraldehyde 3-phosphate + phosphate + NAD(+) = (2R)-3-phospho-glyceroyl phosphate + NADH + H(+) [RHEA:10300]
Step 3 of 5: phosphoglycerate mutase (2,3-diphosphoglycerate-dependent) (EC 5.4.2.11); phosphoglycerate mutase (2,3-diphosphoglycerate-independent) (EC 5.4.2.12). Genes: B0A50_01406 (A0A4U0UA57)
  (2R)-2-phosphoglycerate = (2R)-3-phosphoglycerate [RHEA:15901]
Step 4 of 5: phosphopyruvate hydratase (EC 4.2.1.11). Genes: B0A50_05871 (A0A4U0TSG9), B0A50_05585 (A0A4U0TU81)
  (2R)-2-phosphoglycerate = phosphoenolpyruvate + H2O [RHEA:10164]
Step 5 of 5: pyruvate kinase (EC 2.7.1.40). Genes: B0A50_07319 (A0A4U0TNB2)
  pyruvate + ATP = phosphoenolpyruvate + ADP + H(+) [RHEA:18157]

Not placed at a step:
Other members. Genes: B0A50_07548 (A0A4U0TMY7), B0A50_04346 (A0A4U0TZN9)

Pathway: glycolysis (carbohydrate degradation) in Salinomyces thailandicus.
